Organism: Lentilactobacillus parafarraginis F0439. Proteins placed by automatic annotation (unreviewed entries).

Sub-pathway: 7,8-dihydroneopterin triphosphate from GTP
Step 1 of 1: GTP cyclohydrolase I (EC 3.5.4.16); 2-amino-4-hydroxy-6-hydroxymethyldihydropteridine diphosphokinase (EC 2.7.6.3). Genes: folE (HMPREF9103_02608, G9ZS90)
  GTP + H2O = 7,8-dihydroneopterin 3'-triphosphate + formate + H(+) [RHEA:17473]
  6-hydroxymethyl-7,8-dihydropterin + ATP = (7,8-dihydropterin-6-yl)methyl diphosphate + AMP + H(+) [RHEA:11412]

Pathway: 7,8-dihydroneopterin triphosphate biosynthesis (cofactor biosynthesis) in Lentilactobacillus parafarraginis F0439.
